# Bartonella quintana KorN

Carbohydrate-active enzymes of this genome, by CAZy family (locus or protein name [GenBank protein]).
Taxonomy ID: 803
Lineage: cellular organisms; Bacteria; Pseudomonadati; Pseudomonadota; Alphaproteobacteria; Hyphomicrobiales; Bartonellaceae; Bartonella
Glycoside Hydrolases (GH) in 7 proteins; GlycosylTransferases (GT) in 6 proteins; Carbohydrate Esterases (CE) in 1 proteins; Carbohydrate-Binding Modules (CBM) in 1 proteins

GH23 (2): FOL54_00785 [QUG71725.1]; FOL54_03165 [QUG72070.1]
GH24 (2): FOL54_06060 [QUG72492.1]; FOL54_03745 [QUG72153.1]
GH103 (1): FOL54_04240 [QUG72238.1]
GHnc (2): FOL54_05605 [QUG72428.1]; FOL54_01755 [QUG71870.1]
GT4 (1): FOL54_03325 [QUG72088.1]
GT19 (1): FOL54_02140 [QUG71919.1]
GT28 (1): FOL54_03115 (MurG) [QUG72064.1]
GT30 (1): FOL54_03780 [QUG72158.1]
GT51 (1): FOL54_01645 [QUG72607.1]
GT119 (1): FOL54_03120 [QUG72618.1]
CE11 (1): FOL54_03080 [QUG72060.1]
CBM50 (1): FOL54_04755 (LysM) [QUG72305.1]